Organism: Streptomyces cadmiisoli. Proteins placed by automatic annotation (unreviewed entries).

Member: 6-carboxytetrahydropterin synthase (EC 4.1.2.50). Genes: DN051_09065 (A0A2Z4IVM5), queD (DN051_13550, A0A2Z4IXF2)
  7,8-dihydroneopterin 3'-triphosphate + H2O = 6-carboxy-5,6,7,8-tetrahydropterin + triphosphate + acetaldehyde + 2 H(+) [RHEA:27966]
Member: 7-carboxy-7-deazaguanine synthase (EC 4.3.99.3). Genes: queE (DN051_13545, A0A2Z4IX33)
  6-carboxy-5,6,7,8-tetrahydropterin + H(+) = 7-carboxy-7-carbaguanine + NH4(+) [RHEA:27974]
Member: 7-cyano-7-deazaguanine synthase (EC 6.3.4.20). Genes: queC (DN051_13540, A0A2Z4IXE9)
  7-carboxy-7-carbaguanine + NH4(+) + 2 ATP = 7-cyano-7-carbaguanine + 2 AMP + 2 diphosphate + 2 H(+) [RHEA:27982]

Pathway: 7-cyano-7-deazaguanine biosynthesis (purine metabolism) in Streptomyces cadmiisoli.
